N-glycan degradation in Parabacteroides johnsonii CL02T12C29
Subsystem of AGORA2 Parabacteroides johnsonii CL02T12C29, a genome-scale metabolic model of Parabacteroides johnsonii CL02T12C29, version 2.01. It holds 7 reactions and 45 genes.
Reactions are grouped by the subsystem they have in other AGORA2 strains.

1. alpha-L-fucoside fucohydrolase (AFFH)
   alpha-L-Fucoside + Water <=> L-fucose + alcohol  (cytoplasm)
   Genes: HMPREF1077_RS14150 or WP_008155617.1 or HMPREF1077_RS17350 or HMPREF1077_RS09500

2. Acylneuraminyl hydrolase (ANH)
   N-acetylneuraminate + GT1b <=> GQ1 + Water  (cytoplasm)
   Genes: HMPREF1077_RS06035 or HMPREF1077_RS10230

3. Acylneuraminyl hydrolase (ANMNLH)
   N-acetylneuraminate + D-galactosyl-N-acylsphingosine + proton <=> N-Acetylneuraminyl-Galactosylceramide + Water  (cytoplasm)
   Genes: HMPREF1077_RS06035 or HMPREF1077_RS10230

4. beta-D-mannoside mannohydrolase (BDMMH)
   beta-D-Mannoside + Water <=> D-Mannose + ROH  (cytoplasm)
   Genes: HMPREF1077_RS07410 or HMPREF1077_RS01270 or HMPREF1077_RS01575 or HMPREF1077_RS09755 or WP_008157662.1 or HMPREF1077_RS14125

5. D-Glucoside glucohydrolase (DGGH), EC 3.2.1.20, 3.2.1.22
   D-Glucoside + Water <=> D-glucose + ROH  (cytoplasm)
   Genes: HMPREF1077_RS07410 or HMPREF1077_RS01575 or HMPREF1077_RS01270 or HMPREF1077_RS14125 or WP_008157662.1 or HMPREF1077_RS09755

6. D-Galactosyl-N-acetyl-D-galactosaminyl-(N-acetylneuraminyl)-D- galactosyl-D-glucosylceramide galactohydrolase (GAGDGGCGH)
   ganglioside GM1 + Water <=> N-Acetyl-D-galactosaminyl-1,4-beta-N-acetylneuraminyl-2,3-alpha-D- galactosyl-1,4-beta-D-glucosylceramide + D-Galactose  (cytoplasm)
   Genes: WP_008154207.1 or WP_008154846.1 or HMPREF1077_RS03570 or HMPREF1077_RS05010 or HMPREF1077_RS01065 or WP_008155242.1 or HMPREF1077_RS04975 or WP_008155487.1 or HMPREF1077_RS04675 or HMPREF1077_RS06540 or WP_008155620.1 or HMPREF1077_RS17340 or HMPREF1077_RS12725 or HMPREF1077_RS06015 or HMPREF1077_RS08620 or WP_008154973.1 or HMPREF1077_RS04080 or HMPREF1077_RS12785 or WP_008155147.1 or HMPREF1077_RS08455 or HMPREF1077_RS01115 or WP_008157272.1 or HMPREF1077_RS03475 or WP_036607391.1 or WP_008154342.1 or HMPREF1077_RS08095 or WP_008155235.1 or WP_008156198.1 or HMPREF1077_RS01635 or HMPREF1077_RS08740 or HMPREF1077_RS04680

7. UDP-alpha-D-galactose:D-galactosyl-(1->4)-beta-D-glucosyl-R 3-beta-galactosyltransferase (GALGGT)
   D-Galactosyl-1,4-beta-D-glucosyl-R + UDP-D-galactose(2-) <=> D-Galactosyl-1,3-beta-D-galactosyl-1,4-beta-D-glucosyl-R + proton + UDP  (cytoplasm)
   Genes: HMPREF1077_RS09950 or WP_008156611.1